One subsystem of Lelliottia_amnigena_S47_bc47_testmultiplegenomes (TheMEMOLab/SalmonMicrobialGenomeAtlas_SMGA), a genome-scale metabolic model of Lelliottia amnigena: 27 reactions and 61 genes.

1. alcohol dehydrogenase (glycerol), EC 1.1.1.21, 1.1.1.72
   D-Glyceraldehyde + H+ + NADH <=> Glycerol + NAD+  (cytosol)
   Genes: Lelliottia_amnigena_S47_bc47__testmultiplegenomes.RAST.CDS.3705 or Lelliottia_amnigena_S47_bc47__testmultiplegenomes.RAST.CDS.1891 or Lelliottia_amnigena_S47_bc47__testmultiplegenomes.RAST.CDS.4495 or Lelliottia_amnigena_S47_bc47__testmultiplegenomes.RAST.CDS.1000

2. alcohol dehydrogenase Propanal
   H+ + NADH + Propanal <=> NAD+ + 1-Propanol  (cytosol)
   Genes: Lelliottia_amnigena_S47_bc47__testmultiplegenomes.RAST.CDS.3705 or Lelliottia_amnigena_S47_bc47__testmultiplegenomes.RAST.CDS.1891 or Lelliottia_amnigena_S47_bc47__testmultiplegenomes.RAST.CDS.4495 or Lelliottia_amnigena_S47_bc47__testmultiplegenomes.RAST.CDS.1000

3. Lactaldehyde Dehydrogenase, EC 1.2.1.22
   H2O + (S)-lactaldehyde + NAD+ => 2 H+ + L-lactate + NADH  (cytosol)
   Genes: Lelliottia_amnigena_S47_bc47__testmultiplegenomes.RAST.CDS.3988 or Lelliottia_amnigena_S47_bc47__testmultiplegenomes.RAST.CDS.1541 or Lelliottia_amnigena_S47_bc47__testmultiplegenomes.RAST.CDS.3704

4. L-Lactate dehydrogenase, irreversible
   2 Ferricytochrome c + L-lactate => 2 Ferrocytochrome C + 2 H+ + Pyruvate  (cytosol)
   Genes: Lelliottia_amnigena_S47_bc47__testmultiplegenomes.RAST.CDS.3722

5. 2-aceto-2-hydroxybutanoate synthase, EC 2.2.1.6
   2-Oxobutanoate + H+ + Pyruvate => (S)-2-Aceto-2-hydroxybutanoate + CO2  (cytosol)
   Genes: (Lelliottia_amnigena_S47_bc47__testmultiplegenomes.RAST.CDS.1353 or Lelliottia_amnigena_S47_bc47__testmultiplegenomes.RAST.CDS.1352) or (Lelliottia_amnigena_S47_bc47__testmultiplegenomes.RAST.CDS.3852 or Lelliottia_amnigena_S47_bc47__testmultiplegenomes.RAST.CDS.3851 or Lelliottia_amnigena_S47_bc47__testmultiplegenomes.RAST.CDS.4065 or Lelliottia_amnigena_S47_bc47__testmultiplegenomes.RAST.CDS.3126 or Lelliottia_amnigena_S47_bc47__testmultiplegenomes.RAST.CDS.3125) or (Lelliottia_amnigena_S47_bc47__testmultiplegenomes.RAST.CDS.3124 or Lelliottia_amnigena_S47_bc47__testmultiplegenomes.RAST.CDS.4066 or Lelliottia_amnigena_S47_bc47__testmultiplegenomes.RAST.CDS.3850)

6. D-Lactate Dehydrogenase, EC 1.1.1.28
   D-lactate + NAD+ <=> H+ + NADH + Pyruvate  (cytosol)
   Genes: Lelliottia_amnigena_S47_bc47__testmultiplegenomes.RAST.CDS.441 or Lelliottia_amnigena_S47_bc47__testmultiplegenomes.RAST.CDS.1565

7. pyruvate dehydrogenase, EC 1.2.1, 1.2.1.51, 1.2.4.1
   CoA + NAD+ + Pyruvate => Acetyl-CoA + CO2 + NADH  (cytosol)
   Genes: Lelliottia_amnigena_S47_bc47__testmultiplegenomes.RAST.CDS.3074 or Lelliottia_amnigena_S47_bc47__testmultiplegenomes.RAST.CDS.3077 or Lelliottia_amnigena_S47_bc47__testmultiplegenomes.RAST.CDS.3074 or (Lelliottia_amnigena_S47_bc47__testmultiplegenomes.RAST.CDS.3075 or Lelliottia_amnigena_S47_bc47__testmultiplegenomes.RAST.CDS.3076)

8. acetaldehyde dehydrogenase (acetylating), EC 1.2.1.10
   Acetaldehyde + CoA + NAD+ <=> Acetyl-CoA + H+ + NADH  (cytosol)
   Genes: (Lelliottia_amnigena_S47_bc47__testmultiplegenomes.RAST.CDS.1891 or Lelliottia_amnigena_S47_bc47__testmultiplegenomes.RAST.CDS.3705 or Lelliottia_amnigena_S47_bc47__testmultiplegenomes.RAST.CDS.1000 or Lelliottia_amnigena_S47_bc47__testmultiplegenomes.RAST.CDS.4495) or Lelliottia_amnigena_S47_bc47__testmultiplegenomes.RAST.CDS.1000

9. Acetyl-CoA:carbon-dioxide ligase (ADP-forming)
   Acetyl-CoA + Carboxybiotin-carboxyl-carrier protein => Holocarboxylase (biotin covalent bound to Lys residue of apoC) + Malonyl-CoA  (cytosol)
   Genes: Lelliottia_amnigena_S47_bc47__testmultiplegenomes.RAST.CDS.3001 and Lelliottia_amnigena_S47_bc47__testmultiplegenomes.RAST.CDS.281

10. Pyruvate-flavodoxin oxidoreductase (EC 1.2.7.-)
   Acetyl-CoA + CO2 + Reduced ferredoxin <=> CoA + Oxidized ferredoxin + H+ + Pyruvate  (cytosol)
   Genes: Lelliottia_amnigena_S47_bc47__testmultiplegenomes.RAST.CDS.1198 or Lelliottia_amnigena_S47_bc47__testmultiplegenomes.RAST.CDS.1201 or Lelliottia_amnigena_S47_bc47__testmultiplegenomes.RAST.CDS.1199 or Lelliottia_amnigena_S47_bc47__testmultiplegenomes.RAST.CDS.1202 or Lelliottia_amnigena_S47_bc47__testmultiplegenomes.RAST.CDS.1200 or Lelliottia_amnigena_S47_bc47__testmultiplegenomes.RAST.CDS.1196 or Lelliottia_amnigena_S47_bc47__testmultiplegenomes.RAST.CDS.1197

11. pyruvate formate lyase, EC 2.3.1.54
   CoA + Pyruvate => Acetyl-CoA + Formate  (cytosol)
   Genes: Lelliottia_amnigena_S47_bc47__testmultiplegenomes.RAST.CDS.2388 or Lelliottia_amnigena_S47_bc47__testmultiplegenomes.RAST.CDS.4599 or Lelliottia_amnigena_S47_bc47__testmultiplegenomes.RAST.CDS.2293

12. phosphotransacetylase, EC 2.3.1.8
   Acetyl-CoA + phosphate <=> Acetyl phosphate + CoA  (cytosol)
   Genes: Lelliottia_amnigena_S47_bc47__testmultiplegenomes.RAST.CDS.310

13. acetate kinase, EC 2.7.2.1, 2.7.2.15
   Acetate + ATP <=> Acetyl phosphate + ADP  (cytosol)
   Genes: Lelliottia_amnigena_S47_bc47__testmultiplegenomes.RAST.CDS.311 or Lelliottia_amnigena_S47_bc47__testmultiplegenomes.RAST.CDS.4598 or Lelliottia_amnigena_S47_bc47__testmultiplegenomes.RAST.CDS.4597

14. acylphosphatase (2), EC 3.6.1.7
   Acetyl phosphate + H2O => Acetate + H+ + phosphate  (cytosol)
   Genes: Lelliottia_amnigena_S47_bc47__testmultiplegenomes.RAST.CDS.2218 or Lelliottia_amnigena_S47_bc47__testmultiplegenomes.RAST.CDS.5044

15. Formate-hydrogen lyase
   Formate + H+ => CO2 + Hydrogen  (cytosol)
   Genes: (Lelliottia_amnigena_S47_bc47__testmultiplegenomes.RAST.CDS.5031 or Lelliottia_amnigena_S47_bc47__testmultiplegenomes.RAST.CDS.5032) or Lelliottia_amnigena_S47_bc47__testmultiplegenomes.RAST.CDS.5033 or Lelliottia_amnigena_S47_bc47__testmultiplegenomes.RAST.CDS.5035 or Lelliottia_amnigena_S47_bc47__testmultiplegenomes.RAST.CDS.5034 or Lelliottia_amnigena_S47_bc47__testmultiplegenomes.RAST.CDS.5036 or Lelliottia_amnigena_S47_bc47__testmultiplegenomes.RAST.CDS.5030

16. pyruvate oxidase
   H2O + Pyruvate + Ubiquinone-8 => Acetate + CO2 + Ubiquinol-8  (cytosol)
   Genes: Lelliottia_amnigena_S47_bc47__testmultiplegenomes.RAST.CDS.2338

17. pyruvate decarboxylase, EC 4.1.1.1
   H+ + Pyruvate => Acetaldehyde + CO2  (cytosol)
   Genes: Lelliottia_amnigena_S47_bc47__testmultiplegenomes.RAST.CDS.246 or Lelliottia_amnigena_S47_bc47__testmultiplegenomes.RAST.CDS.247

18. L-Lactate dehydrogenase (ubiquinone), EC 1.1.2.3
   L-lactate + Ubiquinone-8 => Pyruvate + Ubiquinol-8  (cytosol)
   Genes: Lelliottia_amnigena_S47_bc47__testmultiplegenomes.RAST.CDS.1455 or Lelliottia_amnigena_S47_bc47__testmultiplegenomes.RAST.CDS.3722

19. L-Lactate dehydrogenase (menaquinone), EC 1.1.2.3
   L-lactate + Menaquinone 8 => Menaquinol 8 + Pyruvate  (cytosol)
   Genes: Lelliottia_amnigena_S47_bc47__testmultiplegenomes.RAST.CDS.1455 or Lelliottia_amnigena_S47_bc47__testmultiplegenomes.RAST.CDS.3722

20. Malic Enzyme (NADP), EC 1.1.1.40
   L-malate + NADP+ => CO2 + NADPH + Pyruvate  (cytosol)
   Genes: Lelliottia_amnigena_S47_bc47__testmultiplegenomes.RAST.CDS.207

21. phosphoenolpyruvate carboxylase, reversible
   H+ + Oxaloacetate + phosphate <=> CO2 + H2O + Phosphoenolpyruvate  (cytosol)
   Genes: Lelliottia_amnigena_S47_bc47__testmultiplegenomes.RAST.CDS.4045 or Lelliottia_amnigena_S47_bc47__testmultiplegenomes.RAST.CDS.4044

22. Dihydroxyacetone phosphotransferase, EC 2.7.1.121
   glycerone + Phosphoenolpyruvate => Dihydroxyacetone phosphate + Pyruvate  (cytosol)
   Genes: Lelliottia_amnigena_S47_bc47__testmultiplegenomes.RAST.CDS.224

23. Methylglyoxal Synthase, EC 4.2.3.3
   Dihydroxyacetone phosphate => methylglyoxal + phosphate  (cytosol)
   Genes: Lelliottia_amnigena_S47_bc47__testmultiplegenomes.RAST.CDS.2223

24. Aldose Reductase (Methylglyoxal), EC 1.1.1, 1.1.1.-
   H+ + methylglyoxal + NADPH => hydroxyacetone + NADP+  (cytosol)
   Genes: Lelliottia_amnigena_S47_bc47__testmultiplegenomes.RAST.CDS.4722

25. Lactoylglutathione Lyase, EC 4.4.1.5
   Reduced glutathione + methylglyoxal => (R)-S-lactoylglutathionate(1-)  (cytosol)
   Genes: Lelliottia_amnigena_S47_bc47__testmultiplegenomes.RAST.CDS.1818

26. Hydroxyacylglutathione Hydrolase, EC 3.1.2.6
   H2O + (R)-S-lactoylglutathionate(1-) => Reduced glutathione + H+ + D-lactate  (cytosol)
   Genes: Lelliottia_amnigena_S47_bc47__testmultiplegenomes.RAST.CDS.2978

27. D-lactate dehydrogenase
   D-lactate + Ubiquinone-8 => Pyruvate + Ubiquinol-8  (cytosol)
   Genes: Lelliottia_amnigena_S47_bc47__testmultiplegenomes.RAST.CDS.441 or Lelliottia_amnigena_S47_bc47__testmultiplegenomes.RAST.CDS.1565

Genes: Lelliottia_amnigena_S47_bc47__testmultiplegenomes.RAST.CDS.1891, Lelliottia_amnigena_S47_bc47__testmultiplegenomes.RAST.CDS.3705, Lelliottia_amnigena_S47_bc47__testmultiplegenomes.RAST.CDS.1000, Lelliottia_amnigena_S47_bc47__testmultiplegenomes.RAST.CDS.4495, Lelliottia_amnigena_S47_bc47__testmultiplegenomes.RAST.CDS.3001, Lelliottia_amnigena_S47_bc47__testmultiplegenomes.RAST.CDS.281, Lelliottia_amnigena_S47_bc47__testmultiplegenomes.RAST.CDS.1353, Lelliottia_amnigena_S47_bc47__testmultiplegenomes.RAST.CDS.1352, Lelliottia_amnigena_S47_bc47__testmultiplegenomes.RAST.CDS.3852, Lelliottia_amnigena_S47_bc47__testmultiplegenomes.RAST.CDS.3851, Lelliottia_amnigena_S47_bc47__testmultiplegenomes.RAST.CDS.4065, Lelliottia_amnigena_S47_bc47__testmultiplegenomes.RAST.CDS.3126, Lelliottia_amnigena_S47_bc47__testmultiplegenomes.RAST.CDS.3125, Lelliottia_amnigena_S47_bc47__testmultiplegenomes.RAST.CDS.3124, Lelliottia_amnigena_S47_bc47__testmultiplegenomes.RAST.CDS.4066, Lelliottia_amnigena_S47_bc47__testmultiplegenomes.RAST.CDS.3850, Lelliottia_amnigena_S47_bc47__testmultiplegenomes.RAST.CDS.311, Lelliottia_amnigena_S47_bc47__testmultiplegenomes.RAST.CDS.4598, Lelliottia_amnigena_S47_bc47__testmultiplegenomes.RAST.CDS.4597, Lelliottia_amnigena_S47_bc47__testmultiplegenomes.RAST.CDS.2218, Lelliottia_amnigena_S47_bc47__testmultiplegenomes.RAST.CDS.5044, Lelliottia_amnigena_S47_bc47__testmultiplegenomes.RAST.CDS.4722, Lelliottia_amnigena_S47_bc47__testmultiplegenomes.RAST.CDS.224, Lelliottia_amnigena_S47_bc47__testmultiplegenomes.RAST.CDS.5031, Lelliottia_amnigena_S47_bc47__testmultiplegenomes.RAST.CDS.5032, Lelliottia_amnigena_S47_bc47__testmultiplegenomes.RAST.CDS.5033, Lelliottia_amnigena_S47_bc47__testmultiplegenomes.RAST.CDS.5035, Lelliottia_amnigena_S47_bc47__testmultiplegenomes.RAST.CDS.5034, Lelliottia_amnigena_S47_bc47__testmultiplegenomes.RAST.CDS.5036, Lelliottia_amnigena_S47_bc47__testmultiplegenomes.RAST.CDS.5030, Lelliottia_amnigena_S47_bc47__testmultiplegenomes.RAST.CDS.2978, Lelliottia_amnigena_S47_bc47__testmultiplegenomes.RAST.CDS.3988, Lelliottia_amnigena_S47_bc47__testmultiplegenomes.RAST.CDS.1541, Lelliottia_amnigena_S47_bc47__testmultiplegenomes.RAST.CDS.3704, Lelliottia_amnigena_S47_bc47__testmultiplegenomes.RAST.CDS.441, Lelliottia_amnigena_S47_bc47__testmultiplegenomes.RAST.CDS.1565, Lelliottia_amnigena_S47_bc47__testmultiplegenomes.RAST.CDS.1818, Lelliottia_amnigena_S47_bc47__testmultiplegenomes.RAST.CDS.3722, Lelliottia_amnigena_S47_bc47__testmultiplegenomes.RAST.CDS.1455, Lelliottia_amnigena_S47_bc47__testmultiplegenomes.RAST.CDS.207, Lelliottia_amnigena_S47_bc47__testmultiplegenomes.RAST.CDS.2223, Lelliottia_amnigena_S47_bc47__testmultiplegenomes.RAST.CDS.3074, Lelliottia_amnigena_S47_bc47__testmultiplegenomes.RAST.CDS.3077, Lelliottia_amnigena_S47_bc47__testmultiplegenomes.RAST.CDS.3075, Lelliottia_amnigena_S47_bc47__testmultiplegenomes.RAST.CDS.3076, Lelliottia_amnigena_S47_bc47__testmultiplegenomes.RAST.CDS.2388, Lelliottia_amnigena_S47_bc47__testmultiplegenomes.RAST.CDS.4599, Lelliottia_amnigena_S47_bc47__testmultiplegenomes.RAST.CDS.2293, Lelliottia_amnigena_S47_bc47__testmultiplegenomes.RAST.CDS.1198, Lelliottia_amnigena_S47_bc47__testmultiplegenomes.RAST.CDS.1201, Lelliottia_amnigena_S47_bc47__testmultiplegenomes.RAST.CDS.1199, Lelliottia_amnigena_S47_bc47__testmultiplegenomes.RAST.CDS.1202, Lelliottia_amnigena_S47_bc47__testmultiplegenomes.RAST.CDS.1200, Lelliottia_amnigena_S47_bc47__testmultiplegenomes.RAST.CDS.1196, Lelliottia_amnigena_S47_bc47__testmultiplegenomes.RAST.CDS.1197, Lelliottia_amnigena_S47_bc47__testmultiplegenomes.RAST.CDS.2338, Lelliottia_amnigena_S47_bc47__testmultiplegenomes.RAST.CDS.4045, Lelliottia_amnigena_S47_bc47__testmultiplegenomes.RAST.CDS.4044, Lelliottia_amnigena_S47_bc47__testmultiplegenomes.RAST.CDS.310, Lelliottia_amnigena_S47_bc47__testmultiplegenomes.RAST.CDS.246, Lelliottia_amnigena_S47_bc47__testmultiplegenomes.RAST.CDS.247

Subsystem: Pyruvate metabolism